Organism: Arachis duranensis
Source: PlantRegMap
Method: promoter scan with the factor's binding motif, no further support

Genes with the motif in their promoter (285):
Aradu.04VAI, Aradu.06JB2, Aradu.07739, Aradu.0FF9Q, Aradu.0I1YD, Aradu.0N746, Aradu.10ZFH, Aradu.12LHJ, Aradu.16TUI, Aradu.1864T, Aradu.1DI8R, Aradu.1H5NS, Aradu.1H6YX, Aradu.1UV8G, Aradu.21G7I, Aradu.22CQX, Aradu.23A5E, Aradu.23I92, Aradu.26K9K, Aradu.26N74, Aradu.2932U, Aradu.2A2B6, Aradu.2CC64, Aradu.2M8T2, Aradu.2U1V2,
Aradu.2U32P, Aradu.31E79, Aradu.32RQ0, Aradu.33JEZ, Aradu.34MDR, Aradu.3589Z, Aradu.38ENV, Aradu.3DY88, Aradu.3F0ZY, Aradu.3M06R, Aradu.3M2V6, Aradu.3SJ7C, Aradu.3T2U9, Aradu.3V0DC, Aradu.3X7SX, Aradu.3XR19, Aradu.42SD7, Aradu.43DQ3, Aradu.470ZP, Aradu.4853F, Aradu.4A675, Aradu.4D4JI, Aradu.4FT3I, Aradu.4H4PT, Aradu.4T75C,
Aradu.4V74F, Aradu.502TC, Aradu.51RKG, Aradu.51ZPC, Aradu.52T1A, Aradu.55F3D, Aradu.57JW7, Aradu.57XDH, Aradu.5E5UI, Aradu.5GI9E, Aradu.5Q5WN, Aradu.69EQZ, Aradu.6S6SD, Aradu.6SP02, Aradu.6XW0F, Aradu.71LVI, Aradu.72UR5, Aradu.7DM18, Aradu.7L9NI, Aradu.7W68S, Aradu.7WG5V, Aradu.7WL5U, Aradu.7YB93, Aradu.80C88, Aradu.8B2P0,
Aradu.8D3SW, Aradu.8PB60, Aradu.934TY, Aradu.9B3DK, Aradu.9BE9H, Aradu.9J529, Aradu.9P4TN, Aradu.9S6P6, Aradu.9YK5E, Aradu.A0YXC, Aradu.A1YDH, Aradu.A24RI, Aradu.A593M, Aradu.A5XE3, Aradu.A76GU, Aradu.AF1MF, Aradu.AF6H2, Aradu.AN599, Aradu.AP0YI, Aradu.B3WTX, Aradu.B4387, Aradu.B4D0B, Aradu.B4JF5, Aradu.BB920, Aradu.BC06J,
Aradu.BD7BL, Aradu.BF8GW, Aradu.BK2WA, Aradu.BWE80, Aradu.BZ7R4, Aradu.C90E9, Aradu.C9E56, Aradu.CDX53, Aradu.CG3J3, Aradu.CH0A8, Aradu.CLU1K, Aradu.CM3P5, Aradu.CSK6S, Aradu.CSL6S, Aradu.CTA8F, Aradu.CV6TX, Aradu.D1FGN, Aradu.D2K8N, Aradu.D9BTA, Aradu.D9GPH, Aradu.DE2YB, Aradu.DG23U, Aradu.DG9SV, Aradu.DII8L, Aradu.DLY9D,
Aradu.DR4C6, Aradu.DW1FR, Aradu.E0KPU, Aradu.E1NAR, Aradu.E7055, Aradu.E7IUF, Aradu.E9HU8, Aradu.EL4D3, Aradu.EQ5J6, Aradu.EQ5L3, Aradu.EVX4S, Aradu.EY5U3, Aradu.FAJ70, Aradu.FU7NG, Aradu.FZ12Q, Aradu.G2TPD, Aradu.G54CE, Aradu.G5ZS9, Aradu.G6NNF, Aradu.G6WSD, Aradu.G6ZSN, Aradu.G9HBE, Aradu.G9WGP, Aradu.GB5V5, Aradu.GC1Z5,
Aradu.GI12E, Aradu.GL4AA, Aradu.H41AY, Aradu.HF0V1, Aradu.HF9XD, Aradu.HMX9S, Aradu.HPB41, Aradu.HU672, Aradu.HY686, Aradu.I9PN6, Aradu.IL6DH, Aradu.IL9WG, Aradu.IS5KZ, Aradu.IU8VU, Aradu.IZ0B7, Aradu.J090Y, Aradu.J1S90, Aradu.J36CM, Aradu.J3TE5, Aradu.J54Y9, Aradu.J5IAH, Aradu.JBD9G, Aradu.JBP81, Aradu.JC17G, Aradu.JMF3Y,
Aradu.K1BVP, Aradu.K5XM1, Aradu.K7MDC, Aradu.K85GV, Aradu.KB0UY, Aradu.KB0ZD, Aradu.KK6ET, Aradu.KLS6P, Aradu.KPM09, Aradu.L2S72, Aradu.L3U1N, Aradu.L4VK6, Aradu.L60QQ, Aradu.L9ZQ2, Aradu.LCE5M, Aradu.LJV84, Aradu.LS8HD, Aradu.M0Y12, Aradu.M284Z, Aradu.MAS03, Aradu.MBE19, Aradu.ME00T, Aradu.MTW86, Aradu.MW85Q, Aradu.N5MEH,
Aradu.N7TR4, Aradu.NT394, Aradu.NTD67, Aradu.NU5M2, Aradu.P3USR, Aradu.P51HL, Aradu.P6QD3, Aradu.P9TWB, Aradu.PC3XG, Aradu.PFK90, Aradu.Q04ZM, Aradu.Q2WVZ, Aradu.Q5BFV, Aradu.Q7U61, Aradu.QA0D1, Aradu.QA3MD, Aradu.QR44H, Aradu.R24S8, Aradu.R3EP2, Aradu.R8RVW, Aradu.R9JEZ, Aradu.RA8SN, Aradu.RBD4B, Aradu.RDS3V, Aradu.RP1BS,
Aradu.RSI8W, Aradu.S0UFC, Aradu.S2D7R, Aradu.S7VWG, Aradu.SBG5E, Aradu.SR3CA, Aradu.T4W22, Aradu.T6EFY, Aradu.T6ZTX, Aradu.T7E55, Aradu.T98DX, Aradu.T9CSA, Aradu.TC40J, Aradu.TI91L, Aradu.TRJ3V, Aradu.TV3YY, Aradu.U1N83, Aradu.U32C1, Aradu.UE7HS, Aradu.UIX1I, Aradu.UM7TW, Aradu.UP0YA, Aradu.UX5EF, Aradu.V87G8, Aradu.VDR0S,
Aradu.VEA9G, Aradu.VF1ZP, Aradu.VK3EE, Aradu.VP0KA, Aradu.W08R7, Aradu.W3M4K, Aradu.W3XVN, Aradu.W3YFQ, Aradu.W4CHD, Aradu.W6GK8, Aradu.WDP0M, Aradu.WEK6M, Aradu.WK52B, Aradu.WZ8W6, Aradu.X06N9, Aradu.X4KQU, Aradu.X8H7L, Aradu.X8UPZ, Aradu.XC950, Aradu.XDA06, Aradu.XJZ89, Aradu.XN3IU, Aradu.Y4C1I, Aradu.Y7357, Aradu.YDP9V,
Aradu.YR01Y, Aradu.Z2TU4, Aradu.Z4AKN, Aradu.Z7WK4, Aradu.ZAY9P, Aradu.ZFS5S, Aradu.ZH2T3, Aradu.ZLR01, Aradu.ZT292, Aradu.ZX312

Regulon: Aradu.VX49E targets
